AGORA2 Ruminococcus albus 8: Glutathione metabolism
Organism: Ruminococcus albus 8
7 reactions and 8 genes.

- L-cysteinylglycine + H2O → L-cysteine + Glycine in the cytosol. Alanyl Aminopeptidase (Cys-Gly) (EC 3.4.11.1, 3.4.11.2, 3.4.11.23, 3.4.13.-, 3.4.13.18), encoded by CUS_RS04885 or CUS_RS10530. Rhea 28786; KEGG R00899; MetaNetX MNXR95828.
- ATP + L-cysteine + L-glutamate → ADP + gamma-L-Glutamyl-L-cysteine + H+ + phosphate in the cytosol. Gamma-Glutamylcysteine Synthetase (EC 6.3.2.2), no gene assigned. Rhea 13288; KEGG R00894; MetaNetX MNXR100074.
- ATP + gamma-L-Glutamyl-L-cysteine + Glycine → ADP + Reduced glutathione + H+ + phosphate in the cytosol. Glutathione Synthetase (EC 6.3.2.3), no gene assigned. Rhea 13560; KEGG R00497; MetaNetX MNXR100450.
- 15(S)-HPETE(1-) + 2 Reduced glutathione ⇌ Oxidized glutathione + H2O + (15S)-15-Hydroxy-5,8,11-cis-13-trans-eicosatetraenoate in the cytosol. Glutathione: 15-HPETE oxidoreductase, encoded by CUS_RS09265 or WP_002850002.1 or WP_002851555.1.
- 2 Reduced glutathione + Hydrogen peroxide → Oxidized glutathione + 2 H2O in the cytosol. Glutathione Peroxidase (EC 1.11.1.9), encoded by (WP_002850002.1 or CUS_RS09265 or WP_002851555.1) or (WP_002850002.1 or CUS_RS09265 or WP_002851555.1). MetaNetX MNXR2828.
- 5-oxoprolinate + ATP + 2 H2O → ADP + L-glutamate + H+ + phosphate in the cytosol. 5-Oxoproline Amidohydrolase (ATP-Hydrolysing) (Ir) (EC 3.5.2.9), encoded by CUS_RS16765 or WP_037277561.1 or WP_002852943.1. MetaNetX MNXR33124.
- L-cysteinylglycine + L-glutamate → Reduced glutathione + H2O in the cytosol. Gamma-glutamyltransferase (EC 2.3.2.2), no gene assigned. MetaNetX MNXR31648.